L-histidine biosynthesis in Rummeliibacillus stabekisii

Class: Amino-acid biosynthesis. Proteins placed by automatic annotation (unreviewed entries).

Sub-pathway: L-histidine from 5-phospho-alpha-D-ribose 1-diphosphate
Step 7 of 9: histidinol-phosphate transaminase (EC 2.6.1.9). Genes: hisC (ATY39_03815, A0A143HAX8)
  L-histidinol phosphate + 2-oxoglutarate = 3-(imidazol-4-yl)-2-oxopropyl phosphate + L-glutamate [RHEA:23744]
Step 8 of 9: histidinol-phosphatase (EC 3.1.3.15). Genes: ATY39_09200 (A0A143HED8)
  L-histidinol phosphate + H2O = L-histidinol + phosphate [RHEA:14465]
